GMP biosynthesis via salvage pathway in Bartonella tamiae Th239

Class: Purine metabolism. Proteins placed by automatic annotation (unreviewed entries).

Sub-pathway: GMP from guanine
Step 1 of 1: hypoxanthine phosphoribosyltransferase (EC 2.4.2.8); xanthine phosphoribosyltransferase (EC 2.4.2.22). Genes: gpt (ME5_01394, J0ZKG1)
  GMP + diphosphate = guanine + 5-phospho-alpha-D-ribose 1-diphosphate [RHEA:25424]
  IMP + diphosphate = hypoxanthine + 5-phospho-alpha-D-ribose 1-diphosphate [RHEA:17973]
  XMP + diphosphate = xanthine + 5-phospho-alpha-D-ribose 1-diphosphate [RHEA:10800]
